One subsystem of EMBL GEMs Gillisia marina CBA3202, a genome-scale metabolic model of Gillisia marina CBA3202: 112 reactions and 36 genes.
The model file names no subsystems; reactions are grouped by the subsystem or pathway that their identifiers have in BiGG, VMH, KEGG or MetaCyc, so a group may be only a fragment of its pathway.

1. 3-oxoacyl-[acyl-carrier-protein] reductase (n-C4:0), EC 1.1.1.100
   Acetoacetyl-ACP + H+ + NADPH <=> (3R)-3-Hydroxyacyl-[acyl-carrier protein] + NADP+  (cytosol)
   Genes: WP_010227189.1 or WP_010229444.1 or WP_010230544.1 or WP_010231413.1 or WP_010232043.1

2. 3-hydroxyacyl-[acyl-carrier-protein] dehydratase (n-C4:0), EC 4.2.1.58
   (3R)-3-Hydroxyacyl-[acyl-carrier protein] => But-2-enoyl-[acyl-carrier protein] + H2O  (cytosol)

3. Enoyl-[acyl-carrier-protein] reductase (NADH) (n-C4:0), EC 2.3.1.-
   But-2-enoyl-[acyl-carrier protein] + H+ + NADH => Butyryl-ACP (n-C4:0ACP) + NAD+  (cytosol)
   Genes: WP_010227790.1 or WP_010229725.1

4. 3-oxoacyl-[acyl-carrier-protein] synthase (n-C6:0), EC 2.3.1.86
   Butyryl-ACP (n-C4:0ACP) + H+ + Malonyl-[acyl-carrier protein] => 3-Oxohexanoyl-[acyl-carrier protein] + Acyl carrier protein + CO2  (cytosol)
   Genes: WP_010227410.1 or WP_010228146.1 or WP_010228406.1 or WP_010232054.1

5. 3-oxoacyl-[acyl-carrier-protein] reductase (n-C6:0), EC 2.3.1.86
   3-Oxohexanoyl-[acyl-carrier protein] + H+ + NADPH <=> (R)-3-Hydroxyhexanoyl-[acyl-carrier protein] + NADP+  (cytosol)
   Genes: WP_010227189.1 or WP_010229444.1 or WP_010230544.1 or WP_010231413.1 or WP_010232043.1

6. 3-hydroxyacyl-[acyl-carrier-protein] dehydratase (n-C6:0), EC 4.2.1.59
   (R)-3-Hydroxyhexanoyl-[acyl-carrier protein] => H2O + Trans-Hex-2-enoyl-[acyl-carrier protein]  (cytosol)

7. Enoyl-[acyl-carrier-protein] reductase (NADH) (n-C6:0), EC 2.3.1.-
   H+ + NADH + Trans-Hex-2-enoyl-[acyl-carrier protein] => Hexanoyl-ACP (n-C6:0ACP) + NAD+  (cytosol)
   Genes: WP_010227790.1 or WP_010229725.1

8. 3-oxoacyl-[acyl-carrier-protein] synthase (n-C8:0), EC 2.3.1.86
   H+ + Hexanoyl-ACP (n-C6:0ACP) + Malonyl-[acyl-carrier protein] => 3-Oxooctanoyl-[acyl-carrier protein] + Acyl carrier protein + CO2  (cytosol)
   Genes: WP_010227410.1 or WP_010228146.1 or WP_010228406.1 or WP_010232054.1

9. 3-oxoacyl-[acyl-carrier-protein] reductase (n-C8:0), EC 2.3.1.86
   3-Oxooctanoyl-[acyl-carrier protein] + H+ + NADPH <=> (R)-3-Hydroxyoctanoyl-[acyl-carrier protein] + NADP+  (cytosol)
   Genes: WP_010227189.1 or WP_010229444.1 or WP_010230544.1 or WP_010231413.1 or WP_010232043.1

10. 3-hydroxyacyl-[acyl-carrier-protein] dehydratase (n-C8:0), EC 4.2.1.59
   (R)-3-Hydroxyoctanoyl-[acyl-carrier protein] => H2O + Trans-Oct-2-enoyl-[acyl-carrier protein]  (cytosol)

11. Enoyl-[acyl-carrier-protein] reductase (NADH) (n-C8:0), EC 2.3.1.-
   H+ + NADH + Trans-Oct-2-enoyl-[acyl-carrier protein] => NAD+ + Octanoyl-ACP (n-C8:0ACP)  (cytosol)
   Genes: WP_010227790.1 or WP_010229725.1

12. 3-oxoacyl-[acyl-carrier-protein] synthase (n-C10:0), EC 2.3.1.86
   H+ + Malonyl-[acyl-carrier protein] + Octanoyl-ACP (n-C8:0ACP) => 3-Oxodecanoyl-[acyl-carrier protein] + Acyl carrier protein + CO2  (cytosol)
   Genes: WP_010227410.1 or WP_010228146.1 or WP_010228406.1 or WP_010232054.1

13. 3-oxoacyl-[acyl-carrier-protein] reductase (n-C10:0), EC 2.3.1.86
   3-Oxodecanoyl-[acyl-carrier protein] + H+ + NADPH <=> (R)-3-Hydroxydecanoyl-[acyl-carrier protein] + NADP+  (cytosol)
   Genes: WP_010227189.1 or WP_010229444.1 or WP_010230544.1 or WP_010231413.1 or WP_010232043.1

14. 3-hydroxyacyl-[acyl-carrier-protein] dehydratase (n-C10:0), EC 4.2.1.59
   (R)-3-Hydroxydecanoyl-[acyl-carrier protein] => H2O + Trans-Dec-2-enoyl-[acyl-carrier protein]  (cytosol)

15. Enoyl-[acyl-carrier-protein] reductase (NADH) (n-C10:0), EC 2.3.1.-
   H+ + NADH + Trans-Dec-2-enoyl-[acyl-carrier protein] => Decanoyl-ACP (n-C10:0ACP) + NAD+  (cytosol)
   Genes: WP_010227790.1 or WP_010229725.1

16. 3-oxoacyl-[acyl-carrier-protein] synthase (n-C12:0), EC 2.3.1.86
   Decanoyl-ACP (n-C10:0ACP) + H+ + Malonyl-[acyl-carrier protein] => 3-Oxododecanoyl-[acyl-carrier protein] + Acyl carrier protein + CO2  (cytosol)
   Genes: WP_010227410.1 or WP_010228146.1 or WP_010228406.1 or WP_010232054.1

17. 3-oxoacyl-[acyl-carrier-protein] reductase (n-C12:0), EC 2.3.1.86
   3-Oxododecanoyl-[acyl-carrier protein] + H+ + NADPH <=> (R)-3-Hydroxydodecanoyl-[acyl-carrier protein] + NADP+  (cytosol)
   Genes: WP_010227189.1 or WP_010229444.1 or WP_010230544.1 or WP_010231413.1 or WP_010232043.1

18. 3-hydroxyacyl-[acyl-carrier-protein] dehydratase (n-C12:0), EC 4.2.1.59
   (R)-3-Hydroxydodecanoyl-[acyl-carrier protein] => H2O + Trans-Dodec-2-enoyl-[acyl-carrier protein]  (cytosol)

19. Enoyl-[acyl-carrier-protein] reductase (NADH) (n-C12:0), EC 2.3.1.-
   H+ + NADH + Trans-Dodec-2-enoyl-[acyl-carrier protein] => Dodecanoyl-ACP (n-C12:0ACP) + NAD+  (cytosol)
   Genes: WP_010227790.1 or WP_010229725.1

20. 3-oxoacyl-[acyl-carrier-protein] synthase (n-C14:0), EC 2.3.1.86
   Dodecanoyl-ACP (n-C12:0ACP) + H+ + Malonyl-[acyl-carrier protein] => 3-Oxotetradecanoyl-[acyl-carrier protein] + Acyl carrier protein + CO2  (cytosol)
   Genes: WP_010227410.1 or WP_010228146.1 or WP_010228406.1 or WP_010232054.1

21. 3-oxoacyl-[acyl-carrier-protein] reductase (n-C14:0), EC 2.3.1.86
   3-Oxotetradecanoyl-[acyl-carrier protein] + H+ + NADPH <=> (R)-3-Hydroxytetradecanoyl-[acyl-carrier protein] + NADP+  (cytosol)
   Genes: WP_010227189.1 or WP_010229444.1 or WP_010230544.1 or WP_010231413.1 or WP_010232043.1

22. 3-hydroxyacyl-[acyl-carrier-protein] dehydratase (n-C14:0), EC 4.2.1.59
   (R)-3-Hydroxytetradecanoyl-[acyl-carrier protein] => H2O + Trans-Tetradec-2-enoyl-[acyl-carrier protein]  (cytosol)

23. Enoyl-[acyl-carrier-protein] reductase (NADH) (n-C14:0), EC 2.3.1.-
   H+ + NADH + Trans-Tetradec-2-enoyl-[acyl-carrier protein] => Myristoyl-ACP (n-C14:0ACP) + NAD+  (cytosol)
   Genes: WP_010227790.1 or WP_010229725.1

24. 3-oxoacyl-[acyl-carrier-protein] synthase (n-C16:0), EC 2.3.1.86
   H+ + Malonyl-[acyl-carrier protein] + Myristoyl-ACP (n-C14:0ACP) => 3-Oxohexadecanoyl-[acyl-carrier protein] + Acyl carrier protein + CO2  (cytosol)
   Genes: WP_010227410.1 or WP_010228146.1 or WP_010228406.1 or WP_010232054.1

25. 3-oxoacyl-[acyl-carrier-protein] reductase (n-C16:0), EC 2.3.1.86
   3-Oxohexadecanoyl-[acyl-carrier protein] + H+ + NADPH <=> R-3-hydroxypalmitoyl-[acyl-carrier protein] + NADP+  (cytosol)
   Genes: WP_010227189.1 or WP_010229444.1 or WP_010230544.1 or WP_010231413.1 or WP_010232043.1

26. 3-hydroxyacyl-[acyl-carrier-protein] dehydratase (n-C16:0), EC 4.2.1.59
   R-3-hydroxypalmitoyl-[acyl-carrier protein] => H2O + Trans-Hexadec-2-enoyl-[acyl-carrier protein]  (cytosol)

27. Enoyl-[acyl-carrier-protein] reductase (NADH) (n-C16:0), EC 1.3.1.9
   H+ + NADH + Trans-Hexadec-2-enoyl-[acyl-carrier protein] => NAD+ + Palmitoyl-ACP (n-C16:0ACP)  (cytosol)
   Genes: WP_010227790.1 or WP_010229725.1

28. 3-oxoacyl-[acyl-carrier-protein] synthase (n-C18:0), EC 2.3.1.41
   H+ + Malonyl-[acyl-carrier protein] + Palmitoyl-ACP (n-C16:0ACP) => 3-Oxooctadecanoyl-[acyl-carrier protein] + Acyl carrier protein + CO2  (cytosol)
   Genes: WP_010227410.1 or WP_010228146.1 or WP_010228406.1 or WP_010232054.1

29. 3-oxoacyl-[acyl-carrier-protein] reductase (n-C18:0), EC 1.1.1.100
   3-Oxooctadecanoyl-[acyl-carrier protein] + H+ + NADPH <=> (R)-3-Hydroxyoctadecanoyl-[acyl-carrier protein] + NADP+  (cytosol)
   Genes: WP_010227189.1 or WP_010229444.1 or WP_010230544.1 or WP_010231413.1 or WP_010232043.1

30. 3-hydroxyacyl-[acyl-carrier-protein] dehydratase (n-C18:0), EC 4.2.1.61
   (R)-3-Hydroxyoctadecanoyl-[acyl-carrier protein] => H2O + Trans-octadec-2-enoyl-[acyl-carrier protein]  (cytosol)

31. Enoyl-[acyl-carrier-protein] reductase (NADH) (n-C18:0), EC 1.3.1.9
   H+ + NADH + Trans-octadec-2-enoyl-[acyl-carrier protein] => NAD+ + Octadecanoyl-ACP (n-C18:0ACP)  (cytosol)
   Genes: WP_010227790.1 or WP_010229725.1

32. Enoyl-[acyl-carrier-protein] reductase (NADPH) (n-C18:0), EC 1.3.1.10
   H+ + NADPH + Trans-octadec-2-enoyl-[acyl-carrier protein] => NADP+ + Octadecanoyl-ACP (n-C18:0ACP)  (cytosol)
   Genes: WP_010227790.1

33. Acyl-[acyl-carrier-protein] synthetase (n-C14:0), EC 6.2.1.20
   Acyl carrier protein + ATP + Tetradecanoate (n-C14:0) => AMP + Myristoyl-ACP (n-C14:0ACP) + Diphosphate  (cytosol)

34. Fatty-acyl-ACP hydrolase, EC 3.1.2.14
   H2O + Myristoyl-ACP (n-C14:0ACP) => Acyl carrier protein + H+ + Tetradecanoate (n-C14:0)  (cytosol)
   Genes: WP_010231357.1

35. Acyl-[acyl-carrier-protein] synthetase  (n-C16:1)
   Acyl carrier protein + ATP + Hexadecenoate (n-C16:1) => AMP + Cis-hexadec-9-enoyl-[acyl-carrier protein] (n-C16:1) + Diphosphate  (cytosol)

36. 3-oxoacyl-[acyl-carrier-protein] synthase (n-C18:1), EC 2.3.1.179
   H+ + Cis-hexadec-9-enoyl-[acyl-carrier protein] (n-C16:1) + Malonyl-[acyl-carrier protein] => 3-oxo-cis-vacc-11-enoyl-[acyl-carrier protein] + Acyl carrier protein + CO2  (cytosol)
   Genes: WP_010227410.1 or WP_010228146.1 or WP_010232054.1

37. 3-oxoacyl-[acyl-carrier-protein] reductase (n-C18:1), EC 1.1.1.100
   3-oxo-cis-vacc-11-enoyl-[acyl-carrier protein] + H+ + NADPH => (R)-3-hydroxy-cis-vacc-11-enoyl-[acyl-carrier protein] + NADP+  (cytosol)
   Genes: WP_010227189.1 or WP_010229444.1 or WP_010230544.1 or WP_010231413.1 or WP_010232043.1

38. 3-hydroxyacyl-[acyl-carrier-protein] dehydratase (n-C18:1), EC 4.2.1.61
   (R)-3-hydroxy-cis-vacc-11-enoyl-[acyl-carrier protein] => H2O + Trans-3-cis-11-vacceoyl-[acyl-carrier protein]  (cytosol)

39. Enoyl-[acyl-carrier-protein] reductase (NADH) (n-C18:1), EC 1.3.1.9
   H+ + NADH + Trans-3-cis-11-vacceoyl-[acyl-carrier protein] => NAD+ + Cis-octadec-11-enoyl-[acyl-carrier protein] (n-C18:1)  (cytosol)
   Genes: WP_010227790.1 or WP_010229725.1

40. Enoyl-[acyl-carrier-protein] reductase (NADPH) (n-C18:1), EC 1.3.1.10
   H+ + NADPH + Trans-3-cis-11-vacceoyl-[acyl-carrier protein] => NADP+ + Cis-octadec-11-enoyl-[acyl-carrier protein] (n-C18:1)  (cytosol)
   Genes: WP_010227790.1

41. Acyl-[acyl-carrier-protein] synthetase  (n-C10:0), EC 6.2.1.20
   Acyl carrier protein + ATP + Decanoate (n-C10:0) => AMP + Decanoyl-ACP (n-C10:0ACP) + Diphosphate  (cytosol)

42. Fatty-acyl-ACP hydrolase, EC 3.1.2.21
   Decanoyl-ACP (n-C10:0ACP) + H2O => Acyl carrier protein + Decanoate (n-C10:0) + H+  (cytosol)
   Genes: WP_010231357.1

43. Acyl-[acyl-carrier-protein] synthetase  (n-C8:0), EC 6.2.1.
   Acyl carrier protein + ATP + Octanoate (n-C8:0) => AMP + Octanoyl-ACP (n-C8:0ACP) + Diphosphate  (cytosol)

44. Fatty-acyl-ACP hydrolase, EC 3.1.2.21
   H2O + Octanoyl-ACP (n-C8:0ACP) => Acyl carrier protein + H+ + Octanoate (n-C8:0)  (cytosol)
   Genes: WP_010231357.1

45. Fatty-acyl-ACP hydrolase, EC 3.1.2.14
   H2O + Cis-hexadec-9-enoyl-[acyl-carrier protein] (n-C16:1) => Acyl carrier protein + H+ + Hexadecenoate (n-C16:1)  (cytosol)
   Genes: WP_010231357.1

46. Fatty-acyl-ACP hydrolase, EC 3.1.2.14
   H2O + Palmitoyl-ACP (n-C16:0ACP) => Acyl carrier protein + H+ + Hexadecanoate (n-C16:0)  (cytosol)
   Genes: WP_010231357.1

47. Enoyl-[acyl-carrier-protein] reductase (NADPH) (n-C16:0), EC 1.3.1.10
   H+ + NADPH + Trans-Hexadec-2-enoyl-[acyl-carrier protein] => NADP+ + Palmitoyl-ACP (n-C16:0ACP)  (cytosol)
   Genes: WP_010227790.1

48. Enoyl-[acyl-carrier-protein] reductase (NADPH) (n-C14:0), EC 2.3.1.86
   H+ + NADPH + Trans-Tetradec-2-enoyl-[acyl-carrier protein] => Myristoyl-ACP (n-C14:0ACP) + NADP+  (cytosol)
   Genes: WP_010227790.1

49. Fatty-acyl-ACP hydrolase, EC 3.1.2.21
   Dodecanoyl-ACP (n-C12:0ACP) + H2O => Acyl carrier protein + Dodecanoate (n-C12:0) + H+  (cytosol)
   Genes: WP_010231357.1

50. Enoyl-[acyl-carrier-protein] reductase (NADPH) (n-C12:0), EC 2.3.1.86
   H+ + NADPH + Trans-Dodec-2-enoyl-[acyl-carrier protein] => Dodecanoyl-ACP (n-C12:0ACP) + NADP+  (cytosol)
   Genes: WP_010227790.1

51. Enoyl-[acyl-carrier-protein] reductase (NADPH) (n-C10:0), EC 2.3.1.86
   H+ + NADPH + Trans-Dec-2-enoyl-[acyl-carrier protein] => Decanoyl-ACP (n-C10:0ACP) + NADP+  (cytosol)
   Genes: WP_010227790.1

52. Trans-2-decenoyl-ACP isomerase
   Trans-Dec-2-enoyl-[acyl-carrier protein] <=> Cis-dec-3-enoyl-[acyl-carrier protein] (n-C10:1)  (cytosol)

53. 3-oxoacyl-[acyl-carrier-protein] synthase (n-C12:1), EC 2.3.1.41
   Cis-dec-3-enoyl-[acyl-carrier protein] (n-C10:1) + H+ + Malonyl-[acyl-carrier protein] => 3-oxo-cis-dodec-5-enoyl-[acyl-carrier protein] + Acyl carrier protein + CO2  (cytosol)
   Genes: WP_010227410.1 or WP_010228146.1 or WP_010228406.1 or WP_010232054.1

54. 3-oxoacyl-[acyl-carrier-protein] reductase (n-C12:1), EC 1.1.1.100
   3-oxo-cis-dodec-5-enoyl-[acyl-carrier protein] + H+ + NADPH => (R)-3-hydroxy-cis-dodec-5-enoyl-[acyl-carrier protein] + NADP+  (cytosol)
   Genes: WP_010227189.1 or WP_010229444.1 or WP_010230544.1 or WP_010231413.1 or WP_010232043.1

55. 3-hydroxyacyl-[acyl-carrier-protein] dehydratase (n-C12:1), EC 4.2.1.61
   (R)-3-hydroxy-cis-dodec-5-enoyl-[acyl-carrier protein] => H2O + Trans-3-cis-5-dodecenoyl-[acyl-carrier protein]  (cytosol)

56. Enoyl-[acyl-carrier-protein] reductase (NADH) (n-C12:1), EC 1.3.1.9
   H+ + NADH + Trans-3-cis-5-dodecenoyl-[acyl-carrier protein] => Cis-dodec-5-enoyl-[acyl-carrier protein] (n-C12:1) + NAD+  (cytosol)
   Genes: WP_010227790.1 or WP_010229725.1

57. 3-oxoacyl-[acyl-carrier-protein] synthase (n-C14:1), EC 2.3.1.41
   Cis-dodec-5-enoyl-[acyl-carrier protein] (n-C12:1) + H+ + Malonyl-[acyl-carrier protein] => 3-oxo-cis-myristol-7-eoyl-[acyl-carrier protein] + Acyl carrier protein + CO2  (cytosol)
   Genes: WP_010227410.1 or WP_010228146.1 or WP_010228406.1 or WP_010232054.1

58. 3-oxoacyl-[acyl-carrier-protein] reductase (n-C14:1), EC 1.1.1.100
   3-oxo-cis-myristol-7-eoyl-[acyl-carrier protein] + H+ + NADPH => (R)-3-hydroxy-cis-myristol-7-eoyl-[acyl-carrier protein] + NADP+  (cytosol)
   Genes: WP_010227189.1 or WP_010229444.1 or WP_010230544.1 or WP_010231413.1 or WP_010232043.1

59. 3-hydroxyacyl-[acyl-carrier-protein] dehydratase (n-C14:1), EC 4.2.1.61
   (R)-3-hydroxy-cis-myristol-7-eoyl-[acyl-carrier protein] => H2O + Trans-3-cis-7-myristoleoyl-[acyl-carrier protein]  (cytosol)

60. Enoyl-[acyl-carrier-protein] reductase (NADH) (n-C14:1), EC 1.3.1.9
   H+ + NADH + Trans-3-cis-7-myristoleoyl-[acyl-carrier protein] => NAD+ + Cis-tetradec-7-enoyl-[acyl-carrier protein] (n-C14:1)  (cytosol)
   Genes: WP_010227790.1 or WP_010229725.1

61. 3-oxoacyl-[acyl-carrier-protein] synthase (n-C16:1), EC 2.3.1.41
   H+ + Malonyl-[acyl-carrier protein] + Cis-tetradec-7-enoyl-[acyl-carrier protein] (n-C14:1) => 3-oxo-cis-palm-9-eoyl-[acyl-carrier protein] + Acyl carrier protein + CO2  (cytosol)
   Genes: WP_010227410.1 or WP_010228146.1 or WP_010228406.1 or WP_010232054.1

62. 3-oxoacyl-[acyl-carrier-protein] reductase (n-C16:1), EC 1.1.1.100
   3-oxo-cis-palm-9-eoyl-[acyl-carrier protein] + H+ + NADPH => (R)-3-hydroxy-cis-palm-9-eoyl-[acyl-carrier protein] + NADP+  (cytosol)
   Genes: WP_010227189.1 or WP_010229444.1 or WP_010230544.1 or WP_010231413.1 or WP_010232043.1

63. 3-hydroxyacyl-[acyl-carrier-protein] dehydratase (n-C16:1), EC 4.2.1.61
   (R)-3-hydroxy-cis-palm-9-eoyl-[acyl-carrier protein] => H2O + Trans-3-cis-9-palmitoleoyl-[acyl-carrier protein]  (cytosol)

64. Enoyl-[acyl-carrier-protein] reductase (NADH) (n-C16:1), EC 1.3.1.9
   H+ + NADH + Trans-3-cis-9-palmitoleoyl-[acyl-carrier protein] => Cis-hexadec-9-enoyl-[acyl-carrier protein] (n-C16:1) + NAD+  (cytosol)
   Genes: WP_010227790.1 or WP_010229725.1

65. Enoyl-[acyl-carrier-protein] reductase (NADPH) (n-C16:1), EC 1.3.1.10
   H+ + NADPH + Trans-3-cis-9-palmitoleoyl-[acyl-carrier protein] => Cis-hexadec-9-enoyl-[acyl-carrier protein] (n-C16:1) + NADP+  (cytosol)
   Genes: WP_010227790.1

66. Fatty-acyl-ACP hydrolase, EC 3.1.2.14
   H2O + Cis-tetradec-7-enoyl-[acyl-carrier protein] (n-C14:1) => Acyl carrier protein + H+ + Tetradecenoate (n-C14:1)  (cytosol)
   Genes: WP_010231357.1

67. Enoyl-[acyl-carrier-protein] reductase (NADPH) (n-C14:1), EC 1.3.1.10
   H+ + NADPH + Trans-3-cis-7-myristoleoyl-[acyl-carrier protein] => NADP+ + Cis-tetradec-7-enoyl-[acyl-carrier protein] (n-C14:1)  (cytosol)
   Genes: WP_010227790.1

68. Enoyl-[acyl-carrier-protein] reductase (NADPH) (n-C12:1), EC 1.3.1.10
   H+ + NADPH + Trans-3-cis-5-dodecenoyl-[acyl-carrier protein] => Cis-dodec-5-enoyl-[acyl-carrier protein] (n-C12:1) + NADP+  (cytosol)
   Genes: WP_010227790.1

69. Enoyl-[acyl-carrier-protein] reductase (NADPH) (n-C8:0), EC 2.3.1.86
   H+ + NADPH + Trans-Oct-2-enoyl-[acyl-carrier protein] => NADP+ + Octanoyl-ACP (n-C8:0ACP)  (cytosol)
   Genes: WP_010227790.1

70. Enoyl-[acyl-carrier-protein] reductase (NADPH) (n-C6:0), EC 2.3.1.86
   H+ + NADPH + Trans-Hex-2-enoyl-[acyl-carrier protein] => Hexanoyl-ACP (n-C6:0ACP) + NADP+  (cytosol)
   Genes: WP_010227790.1

71. Enoyl-[acyl-carrier-protein] reductase (NADPH) (n-C4:0), EC 2.3.1.86
   But-2-enoyl-[acyl-carrier protein] + H+ + NADPH => Butyryl-ACP (n-C4:0ACP) + NADP+  (cytosol)
   Genes: WP_010227790.1

72. D-alanine-D-alanine ligase (reversible), EC 6.3.2.4
   2 D-Alanine + ATP <=> ADP + D-Alanyl-D-alanine + H+ + Phosphate  (cytosol)

73. UDP-N-acetylmuramoyl-L-alanyl-D-glutamyl-meso-2,6-diaminopimeloyl-D-alanyl-D-alanine synthetase, EC 6.3.2.10
   D-Alanyl-D-alanine + ATP + UDP-N-acetylmuramoyl-L-alanyl-D-gamma-glutamyl-meso-2,6-diaminopimelate => ADP + H+ + Phosphate + UDP-N-acetylmuramoyl-L-alanyl-D-glutamyl-meso-2,6-diaminopimeloyl-D-alanyl-D-alanine  (cytosol)
   Genes: WP_010230524.1

74. Phospho-N-acetylmuramoyl-pentapeptide-transferase (meso-2,6-diaminopimelate), EC 2.7.8.13
   Undecaprenyl phosphate + UDP-N-acetylmuramoyl-L-alanyl-D-glutamyl-meso-2,6-diaminopimeloyl-D-alanyl-D-alanine => Undecaprenyl-diphospho-N-acetylmuramoyl-L-alanyl-D-glutamyl-meso-2,6-diaminopimeloyl-D-alanyl-D-alanine + UMP  (cytosol)
   Genes: WP_010228686.1

75. UDP-N-acetylglucosamine-N-acetylmuramyl-(pentapeptide)pyrophosphoryl-undecaprenol N-acetylglucosamine transferase, EC 2.4.1.227
   UDP-N-acetyl-D-glucosamine + Undecaprenyl-diphospho-N-acetylmuramoyl-L-alanyl-D-glutamyl-meso-2,6-diaminopimeloyl-D-alanyl-D-alanine => H+ + Undecaprenyl-diphospho-N-acetylmuramoyl-(N-acetylglucosamine)-L-ala-D-glu-meso-2,6-diaminopimeloyl-D-ala-D-ala + UDP  (cytosol)
   Genes: WP_010228690.1

76. Fatty-acid-CoA thioesterase (tetradecanoate), EC 3.1.2.2
   H2O + Tetradecanoyl-CoA (n-C14:0CoA) => CoA + H+ + Tetradecanoate (n-C14:0)  (cytosol)
   Genes: WP_010231550.1

77. Fatty-acid-CoA thioesterase (hexadecanoate), EC 3.1.2.22
   H2O + Palmitoyl-CoA (n-C16:0CoA) => CoA + H+ + Hexadecanoate (n-C16:0)  (cytosol)
   Genes: WP_010231550.1

78. Fatty-acid-CoA ligase (dodecanoate transport via vectoral Co-A coupling)
   ATP [cytosol] + CoA [cytosol] + Dodecanoate (n-C12:0) [periplasm] + H+ [periplasm] => AMP [cytosol] + Dodecanoyl-CoA (n-C12:0CoA) [cytosol] + H+ [cytosol] + Diphosphate [cytosol]

79. Fatty-acid-CoA ligase (tetradecenoate transport via vectoral Co-A coupling)
   ATP [cytosol] + CoA [cytosol] + H+ [periplasm] + Tetradecenoate (n-C14:1) [periplasm] => AMP [cytosol] + H+ [cytosol] + Diphosphate [cytosol] + Tetradecenoyl-CoA (n-C14:1CoA) [cytosol]

80. Fatty-acid-CoA ligase (hexadecenoate transport via vectoral Co-A coupling)
   ATP [cytosol] + CoA [cytosol] + H+ [periplasm] + Hexadecenoate (n-C16:1) [periplasm] => AMP [cytosol] + H+ [cytosol] + Hexadecenoyl-CoA (n-C16:1CoA) [cytosol] + Diphosphate [cytosol]

81. Fatty-acid-CoA thioesterase (hexadecenoate)
   H2O + Hexadecenoyl-CoA (n-C16:1CoA) => CoA + H+ + Hexadecenoate (n-C16:1)  (cytosol)
   Genes: WP_010231550.1

82. Fatty-acid-CoA ligase (octadecanoate transport via vectoral Co-A coupling)
   ATP [cytosol] + CoA [cytosol] + H+ [periplasm] + Octadecanoate (n-C18:0) [periplasm] => AMP [cytosol] + H+ [cytosol] + Diphosphate [cytosol] + Stearoyl-CoA (n-C18:0CoA) [cytosol]

83. Fatty-acid-CoA ligase (octadecenoate transport via vectoral Co-A coupling)
   ATP [cytosol] + CoA [cytosol] + H+ [periplasm] + Octadecenoate (n-C18:1) [periplasm] => AMP [cytosol] + H+ [cytosol] + Octadecenoyl-CoA (n-C18:1CoA) [cytosol] + Diphosphate [cytosol]

84. Glucosamine-1-phosphate N-acetyltransferase, EC 2.3.1.157
   Acetyl-CoA + D-Glucosamine 1-phosphate => N-Acetyl-D-glucosamine 1-phosphate + CoA + H+  (cytosol)
   Genes: WP_010227899.1

85. UDP-N-acetylglucosamine diphosphorylase, EC 2.7.7.23
   N-Acetyl-D-glucosamine 1-phosphate + H+ + UTP => Diphosphate + UDP-N-acetyl-D-glucosamine  (cytosol)
   Genes: WP_010227899.1

86. UDP-N-acetylglucosamine 1-carboxyvinyltransferase, EC 2.5.1.7
   Phosphoenolpyruvate + UDP-N-acetyl-D-glucosamine => Phosphate + UDP-N-acetyl-3-O-(1-carboxyvinyl)-D-glucosamine  (cytosol)
   Genes: WP_010231621.1

87. UDP-N-acetylenolpyruvoylglucosamine reductase, EC 1.3.1.98
   H+ + NADPH + UDP-N-acetyl-3-O-(1-carboxyvinyl)-D-glucosamine => NADP+ + UDP-N-acetylmuramate  (cytosol)

88. UDP-N-acetylmuramoyl-L-alanine synthetase, EC 6.3.2.8
   L-Alanine + ATP + UDP-N-acetylmuramate => ADP + H+ + Phosphate + UDP-N-acetylmuramoyl-L-alanine  (cytosol)
   Genes: WP_010228691.1 or WP_010230161.1

89. UDP-N-acetylmuramoyl-L-alanyl-D-glutamate synthetase, EC 6.3.2.9
   ATP + D-Glutamate + UDP-N-acetylmuramoyl-L-alanine => ADP + H+ + Phosphate + UDP-N-acetylmuramoyl-L-alanyl-D-glutamate  (cytosol)
   Genes: WP_010228687.1

90. UDP-N-acetylmuramoyl-L-alanyl-D-glutamyl-meso-2,6-diaminopimelate synthetase, EC 6.3.2.13
   Meso-2,6-Diaminoheptanedioate + ATP + UDP-N-acetylmuramoyl-L-alanyl-D-glutamate => ADP + H+ + Phosphate + UDP-N-acetylmuramoyl-L-alanyl-D-gamma-glutamyl-meso-2,6-diaminopimelate  (cytosol)

91. Alpha-D-glucose cytidylyltransferase, EC 2.7.7.33
   CTP + D-Glucose 1-phosphate + H+ <=> Diphosphate + CDP-glucose  (cytosol)

92. CDP glucose 4 6 dehydratase, EC 4.2.1.45
   CDP-glucose => H2O + CDP-4-dehydro-6-deoxy-D-glucose  (cytosol)

93. CDP 4 dehydro 6 deoxyglucose reductase
   H+ + NADH + CDP-4-dehydro-6-deoxy-D-glucose => H2O + NAD+ + CDP-4-dehydro-3-6-dideoxy-D-glucose  (cytosol)

94. CDP abequose synthase
   H+ + NADH + CDP-4-dehydro-3-6-dideoxy-D-glucose => NAD+ + CDP-abequose  (cytosol)

95. Abequosyl transferase
   CDP-abequose + Undecaprenyl diphosphate galactose-rhamnose-mannose => CDP + H+ + Undecaprenyl diphosphate galactose-rhamnose-mannose-abequose  (cytosol)

96. O-antigen Acetyl-Transferase
   Acetyl-CoA + Undecaprenyl diphosphate galactose-rhamnose-mannose-abequose => CoA + Undecaprenyl diphosphate galactose-rhamnose-mannose-abequose-acetyl  (cytosol)

97. Glucose-1-phosphate thymidylyltransferase, EC 2.7.7.24
   DTTP + D-Glucose 1-phosphate + H+ => DTDPglucose + Diphosphate  (cytosol)
   Genes: WP_010229895.1 or WP_010231973.1

98. DTDPglucose 4,6-dehydratase, EC 4.2.1.46
   DTDPglucose => DTDP-4-dehydro-6-deoxy-D-glucose + H2O  (cytosol)
   Genes: WP_010228294.1 or WP_010228311.1 or WP_010231967.1

99. DTDP-4-dehydrorhamnose 3,5-epimerase, EC 5.1.3.13
   DTDP-4-dehydro-6-deoxy-D-glucose => DTDP-4-dehydro-6-deoxy-L-mannose  (cytosol)
   Genes: WP_010228224.1

100. DTDP-4-dehydrorhamnose reductase, EC 1.1.1.133
   DTDP-4-dehydro-6-deoxy-L-mannose + H+ + NADPH => DTDP-L-rhamnose + NADP+  (cytosol)
   Genes: WP_010228225.1

101. Rhamnosyl transferase
   DTDP-L-rhamnose + Undecaprenyl diphosphate galactose => DTDP + H+ + Undecaprenyl diphosphate galactose-rhamnose  (cytosol)

102. Mannosyl transferase
   GDP-D-mannose + Undecaprenyl diphosphate galactose-rhamnose => GDP + H+ + Undecaprenyl diphosphate galactose-rhamnose-mannose  (cytosol)

103. UTP-glucose-1-phosphate uridylyltransferase (irreversible), EC 2.7.7.9
   D-Glucose 1-phosphate + H+ + UTP => Diphosphate + UDPglucose  (cytosol)
   Genes: WP_010231542.1

104. UDPglucose 6-dehydrogenase, EC 1.1.1.22
   H2O + 2 NAD+ + UDPglucose => 3 H+ + 2 NADH + UDP-D-glucuronate  (cytosol)
   Genes: WP_010228333.1

105. Glutamine-fructose-6-phosphate transaminase, EC 2.6.1.16
   D-Fructose 6-phosphate + L-Glutamine => D-Glucosamine 6-phosphate + L-Glutamate  (cytosol)
   Genes: WP_010227537.1

106. Phosphoglucosamine mutase, EC 5.4.2.10
   D-Glucosamine 1-phosphate <=> D-Glucosamine 6-phosphate  (cytosol)

107. Glutamate racemase, EC 5.1.1.3
   D-Glutamate <=> L-Glutamate  (cytosol)
   Genes: WP_010228044.1

108. Mannose-1-phosphate guanylyltransferase (GDP), EC 2.7.7.22
   GDP + H+ + D-Mannose 1-phosphate => GDP-D-mannose + Phosphate  (cytosol)
   Genes: WP_010230551.1

109. Undecaprenyl-diphosphatase
   H2O + Undecaprenyl diphosphate => H+ + Phosphate + Undecaprenyl phosphate  (cytosol)
   Genes: WP_010231812.1

110. Undecaprenol-phosphate galactosephosphotransferase
   2 H+ + Undecaprenyl phosphate + UDPgalactose => UMP + Undecaprenyl diphosphate galactose  (cytosol)

111. Undecaprenyl phosphate 4-amino-4-deoxy L-arabinose synthase
   Undecaprenyl phosphate + Uridine 5''-diphospho-{beta}-4-deoxy-4-amino-L-arabinose => Undecaprenyl phosphate-4-amino-4-deoxy-L-arabinose + UDP  (cytosol)
   Genes: WP_010228237.1 or WP_010231675.1

112. Undecaprenyl-diphosphatase (periplasm)
   H2O + Undecaprenyl diphosphate => H+ + Phosphate + Undecaprenyl phosphate  (extracellular space)
   Genes: WP_010231812.1

Subsystem: Cell Envelope Biosynthesis